Glycine biosynthesis in Roseovarius faecimaris

Class: Amino-acid biosynthesis. Proteins placed by automatic annotation (unreviewed entries).

Sub-pathway: glycine from L-serine
Step 1 of 1: glycine hydroxymethyltransferase (EC 2.1.2.1). Genes: glyA (EI983_13115, A0A6I6J2Z1)
  (6R)-5,10-methylene-5,6,7,8-tetrahydrofolate + glycine + H2O = (6S)-5,6,7,8-tetrahydrofolate + L-serine [RHEA:15481]
